A KEGG organism pathway
Organism: Peptostreptococcus anaerobius (Prokaryotes > Bacteria > Clostridia > Peptostreptococcus)
Derived from the reference map by orthology, which does not show that the pathway is active here.
Only part of this genome's gene assignments is listed here.

[Reactions]
- Hydrogen selenide => Selenophosphoric acid. ATP + Hydrogen selenide + H2O <=> AMP + Selenophosphoric acid + Orthophosphate (R03595, EC 2.7.9.3). Catalysed by selenide, water dikinase: selD (M1L67_06085).
- L-Seryl-tRNA(Sec) + Selenophosphoric acid => L-Selenocysteinyl-tRNA(Sec). L-Seryl-tRNA(Sec) + Selenophosphoric acid <=> L-Selenocysteinyl-tRNA(Sec) + Orthophosphate (R08219, EC 2.9.1.1). Catalysed by L-seryl-tRNA(Ser) seleniumtransferase: selA (M1L67_06080).
- Selenite => Hydrogen selenide. Hydrogen selenide + 3 NADP+ + 3 H2O <=> Selenite + 3 NADPH + 5 H+ (R03596, EC 1.8.1.9). Catalysed by thioredoxin reductase (NADPH): trxB (M1L67_03235), trxB (M1L67_07960).
- Methylselenic acid => Methaneselenol. 2 NADPH + 2 H+ + Methylselenic acid <=> 2 NADP+ + 2 H2O + Methaneselenol (R09372, EC 1.8.1.9). Catalysed by thioredoxin reductase (NADPH): trxB.

The pathway described above: Selenocompound metabolism - Peptostreptococcus anaerobius
KEGG pathway panb00450
Class: Metabolism > Metabolism of other amino acids
